Organism: Fusobacterium varium ATCC 27725
Category: Metabolite Pathway / Metabolic
Propagated by homology from SMP0002125

## Compounds and other labels in the diagram
Glutathione; Hydrogen Ion; L-Lactic acid; Nickel; Protein; Pyruvaldehyde; Pyruvic acid; S-Lactoylglutathione; Ubiquinol-6; Ubiquinone-6; Water

## Description
The degradation of methylglyoxal starts with methylglyoxal being degraded by interacting with glutathione and a glyoxalase resulting in the release of a (R)-S-lactoylglutatione. This compound in turn reacts with a water molecule through a glyoxalase II resulting in the releas of glutathione, a hydrogen ion and an R-lactate. The R-lactate in turn reacts with an ubiquinone through a D-lactate dehydrogenase resulting in the release of an ubiquinol and a pyruvate which can then be incorporated the pyruvate metabolism

Pathway: Methylglyoxal Degradation I (SMP0335885)